MapMan bin: Coenzyme metabolism > tetrahydrofolate metabolism > pterin biosynthesis
Species: Chenopodium quinoa
Database: MapMan bin assignment (MapMan store resource 546)
Identifier: 7.5.2
Parent bin: Coenzyme metabolism > tetrahydrofolate metabolism
Child terms with annotated genes: Coenzyme metabolism > tetrahydrofolate metabolism > pterin biosynthesis > GTP-cyclohydrolase (GCH1) (4); Coenzyme metabolism > tetrahydrofolate metabolism > pterin biosynthesis > Nudix-type hydrolase (2); Coenzyme metabolism > tetrahydrofolate metabolism > pterin biosynthesis > dihydroneopterin aldolase (2)

Coenzyme metabolism > tetrahydrofolate metabolism > pterin biosynthesis > GTP-cyclohydrolase (GCH1) (4):
aur62001147-ra, aur62016528-ra, aur62016529-ra, aur62001148-ra

Coenzyme metabolism > tetrahydrofolate metabolism > pterin biosynthesis > Nudix-type hydrolase (2):
aur62002942-ra, aur62007751-ra

Coenzyme metabolism > tetrahydrofolate metabolism > pterin biosynthesis > dihydroneopterin aldolase (2):
aur62020206-ra, aur62042906-ra
